sucrose biosynthesis II

Organism: Kalanchoe fedtschenkoi
Source: KfedtschenkoiCyc enzyme list, placed on PMN pathways by enzyme name (computationally predicted pathway/genome database)

Identifier: PWY-7238
Synonyms: sucrose biosynthesis II (from starch degradation intermediates); sucrose biosynthesis II (plant cytosol)
Pathway class: Sucrose Biosynthesis
Linked pathways: maltose -> TRANS-RXN-239 -> starch degradation II; D-glucopyranose -> starch degradation II -> glucose [in] => glucose [out]
Expected taxonomic range: Viridiplantae
Evidence in the reference record: experimental
References: PMID 16661543, 17080591, 20696445, 14996213, 23393426, 16640603, 16980562

Summary (from the reference record of this pathway):
General Background Sucrose is an important disaccharide in plants and plays a major role in moving carbon through the plant via the phloem from "source" tissues such as photosynthesizing leaves to "sink" tissues such as roots [PMID 23393426]. In the light, triose phosphate, the product of photosynthetic carbon fixation, is transported from the chloroplast into the cytoplasm where it is transformed to hexose phosphate by enzymes of the gluconeogenesis pathway. These hexoses are then used in sucrose biosynthesis. However, as shown in this pathway, sucrose is also produced from the degradation of starch reserves using maltose and β-D-glucopyranose exported from the chloroplast [PMID 23393426]. About This Pathway During starch breakdown in the chloroplast, maltose and β-D-glucopyranose are liberated through a cascade of different enzymatic reactions. maltose can then be transported to the cytosol via MEX1 while β-D-glucopyranose can be transported by pGlcT. In the cytosol, the maltose is used by DPE2 to attach glucosyl units to the poorly defined class of compounds referred to as Soluble HeteroGlycans (SHG). This liberates one glucose directly, but PHS2 can also liberate the deposited glucose from SHG in the form of α-D-glucopyranose 1-phosphate [PMID 16980562, 23393426, 16640603]. This can then be used in a series of reactions shared with the other sucrose biosynthesis pathway. Namely, α-D-glucopyranose 1-phosphate can be converted to UDP-α-D-glucose and then sucrose via a sucrose 6F-phosphate intermediate. Meanwhile, the β-D-glucopyranose derived from starch degradation can be converted to β-D-glucose 6-phosphate vias the activity of cytosolic hexokinase. This product can also then be funneled toward the production of α-D-glucopyranose 1-phosphate via the activity of a phosphoglucomutase. There is another enzyme that can form sucrose - EC 2.4.1.13, sucrose synthase. However, the name of this latter enzyme is misleading, since it has been shown that under most physiological conditions it catalyzes a sucrose cleavage reaction, and is thus involved in sucrose degradation (see sucrose degradation II (sucrose synthase)).

Steps:
1. a plant soluble heteroglycan + maltose <=> a plant soluble heteroglycan + D-glucopyranose (EC 2.4.1.25; RXN-14354)
   no enzyme is linked to this step in the database
2. D-glucopyranose + ATP => D-glucopyranose 6-phosphate + ADP + H+ (EC 2.7.1.1, 2.7.1.2; GLUCOKIN-RXN)
   enzyme: hexokinase, encoded by Kaladp0809s0049, Kaladp0068s0375, Kaladp0022s0170, Kaladp0046s0042, Kaladp0080s0135, Kaladp0037s0285, Kaladp0037s0321, Kaladp0064s0085
   enzyme: glucokinase, encoded by Kaladp0607s0009
3. D-glucopyranose 6-phosphate <=> α-D-glucopyranose 1-phosphate (EC 5.4.2.2; PHOSPHOGLUCMUT-RXN)
   enzyme: phosphoglucomutase, encoded by Kaladp0101s0022, Kaladp0008s0557, Kaladp0057s0141, Kaladp0064s0039, Kaladp0059s0263
4. a plant soluble heteroglycan + phosphate => a plant soluble heteroglycan + α-D-glucopyranose 1-phosphate (EC 2.4.1.1; RXN-14353)
   no enzyme is linked to this step in the database
   follows step 1
5. α-D-glucopyranose 1-phosphate + UTP + H+ <=> UDP-α-D-glucose + diphosphate (EC 2.7.7.64, 2.7.7.9; GLUC1PURIDYLTRANS-RXN)
   no enzyme is linked to this step in the database
   follows step 3
6. α-D-glucose 6-phosphate <=> β-D-fructofuranose 6-phosphate (EC 5.3.1.9; PGLUCISOM-RXN)
   enzyme: glucose-6-phosphate isomerase, encoded by Kaladp0089s0069, Kaladp0095s0394, Kaladp0099s0026
   follows step 2
7. UDP-α-D-glucose + β-D-fructofuranose 6-phosphate => sucrose 6F-phosphate + UDP + H+ (EC 2.4.1.14; SUCROSE-PHOSPHATE-SYNTHASE-RXN)
   enzyme: sucrose phosphate synthase, encoded by Kaladp0031s0151, Kaladp0008s0187, Kaladp0118s0001, Kaladp0958s0001, Kaladp1153s0004, Kaladp0058s0041
   follows step 5
8. sucrose 6F-phosphate + H2O => sucrose + phosphate (EC 3.1.3.24; SUCROSE-PHOSPHATASE-RXN)
   enzyme: sucrose phosphate phosphatase, encoded by Kaladp0091s0029

Genes (24): Kaladp0809s0049, Kaladp0068s0375, Kaladp0022s0170, Kaladp0607s0009, Kaladp0046s0042, Kaladp0080s0135, Kaladp0037s0285, Kaladp0037s0321, Kaladp0064s0085, Kaladp0101s0022, Kaladp0008s0557, Kaladp0057s0141, Kaladp0064s0039, Kaladp0059s0263, Kaladp0089s0069, Kaladp0095s0394, Kaladp0099s0026, Kaladp0031s0151, Kaladp0008s0187, Kaladp0118s0001, Kaladp0958s0001, Kaladp1153s0004, Kaladp0058s0041, Kaladp0091s0029
